One subsystem of EMBL GEMs Loktanella pyoseonensis DSM 21424, a genome-scale metabolic model of Loktanella pyoseonensis DSM 21424: 131 reactions and 114 genes.
The model file names no subsystems; reactions are grouped by the subsystem or pathway that their identifiers have in BiGG, VMH, KEGG or MetaCyc, so a group may be only a fragment of its pathway.

1. 4-amino-4-deoxychorismate synthase, EC 2.6.1.85
   Chorismate + L-Glutamine => 4-amino-4-deoxychorismate + L-Glutamate  (cytosol)
   Genes: WP_090112909.1

2. 4-aminobenzoate synthase, EC 4.1.3.38
   4-amino-4-deoxychorismate => 4-Aminobenzoate + H+ + Pyruvate  (cytosol)
   Genes: WP_090110037.1 or WP_090112909.1

3. Dihydropteroate synthase, EC 2.5.1.15
   4-Aminobenzoate + 6-hydroxymethyl-dihydropterin pyrophosphate => Dihydropteroate + Diphosphate  (cytosol)
   Genes: WP_090111132.1

4. Dihydrofolate synthase, EC 6.3.2.17
   ATP + Dihydropteroate + L-Glutamate => ADP + 7,8-Dihydrofolate + H+ + Phosphate  (cytosol)
   Genes: WP_090112217.1

5. Dihydrofolate reductase, EC 1.5.1.3
   7,8-Dihydrofolate + H+ + NADPH <=> NADP+ + 5,6,7,8-Tetrahydrofolate  (cytosol)

6. Gamma-glutamylcysteine synthetase, EC 6.3.2.2
   ATP + L-Cysteine + L-Glutamate => ADP + Gamma-L-Glutamyl-L-cysteine + H+ + Phosphate  (cytosol)

7. Glutathione synthetase, EC 6.3.2.3
   ATP + Gamma-L-Glutamyl-L-cysteine + Glycine => ADP + Reduced glutathione + H+ + Phosphate  (cytosol)
   Genes: WP_090110487.1

8. Formaldehyde glutathione ligase (spontaneous), EC 4.4.1.22
   Formaldehyde + Reduced glutathione <=> Hydroxymethylglutathione  (cytosol)
   Genes: none (spontaneous)

9. Formaldehyde dehydrogenase, EC 1.1.1, 1.1.1.284
   Hydroxymethylglutathione + NAD+ <=> S-Formylglutathione + H+ + NADH  (cytosol)
   Genes: WP_090111691.1

10. S-Formylglutathione hydralase, EC 3.1.2.12
   S-Formylglutathione + H2O => Formate + Reduced glutathione + H+  (cytosol)
   Genes: WP_090111685.1

11. Glutathione oxidoreductase, EC 1.8.1.7
   Oxidized glutathione + H+ + NADPH <=> 2 Reduced glutathione + NADP+  (cytosol)
   Genes: WP_090110961.1

12. Glutamyl-tRNA synthetase, EC 6.1.1.24
   ATP + L-Glutamate + TRNA (Glu) => AMP + L-Glutamyl-tRNA(Glu) + Diphosphate  (cytosol)
   Genes: WP_090112829.1 or WP_090113278.1

13. Glutamyl-tRNA reductase, EC 1.2.1.70
   L-Glutamyl-tRNA(Glu) + H+ + NADPH => L-Glutamate 1-semialdehyde + NADP+ + TRNA (Glu)  (cytosol)

14. Glutamate-1-semialdehyde aminotransferase, EC 5.4.3.8
   L-Glutamate 1-semialdehyde <=> 5-Amino-4-oxopentanoate  (cytosol)

15. Porphobilinogen synthase, EC 4.2.1.24
   2 5-Amino-4-oxopentanoate => H+ + 2 H2O + Porphobilinogen  (cytosol)
   Genes: WP_090109575.1

16. Hydroxymethylbilane synthase, EC 4.3.1.8
   H2O + 4 Porphobilinogen => Hydroxymethylbilane + 4 Ammonium  (cytosol)
   Genes: WP_090113866.1

17. Uroporphyrinogen-III synthase, EC 4.2.1.75
   Hydroxymethylbilane => H2O + Uroporphyrinogen III  (cytosol)
   Genes: WP_090109345.1

18. Uroporphyrinogen methyltransferase, EC 2.1.1.107
   2 S-Adenosyl-L-methionine + Uroporphyrinogen III => 2 S-Adenosyl-L-homocysteine + Dihydrosirohydrochlorin + H+  (cytosol)
   Genes: WP_090109345.1

19. Sirohydrochlorin dehydrogenase (NAD), EC 1.3.1.76
   Dihydrosirohydrochlorin + NAD+ => H+ + NADH + Sirohydrochlorin  (cytosol)
   Genes: WP_090109345.1

20. Sirohydrochlorin ferrochelatase, EC 4.99.1.4
   Fe2+ + Sirohydrochlorin => 3 H+ + Siroheme  (cytosol)
   Genes: WP_090109345.1

21. Uroporphyrinogen decarboxylase (uroporphyrinogen III), EC 4.1.1.37
   4 H+ + Uroporphyrinogen III => 4 CO2 + Coproporphyrinogen III  (cytosol)
   Genes: WP_090113864.1

22. Coproporphyrinogen oxidase (O2 required), EC 1.3.3.3
   Coproporphyrinogen III + 2 H+ + O2 => 2 CO2 + 2 H2O + Protoporphyrinogen IX  (cytosol)
   Genes: WP_090112362.1 or WP_090113860.1

23. Protoporphyrinogen oxidase (aerobic), EC 1.3.3.4
   1.5 O2 + Protoporphyrinogen IX => 3 H2O + Protoporphyrin  (cytosol)
   Genes: WP_090109911.1 or WP_090111940.1 or WP_090114301.1

24. Ferrochelatase, EC 4.99.1.1
   Fe2+ + Protoporphyrin => 2 H+ + Protoheme  (cytosol)
   Genes: WP_090111848.1

25. Heme O synthase, EC 2.5.1.-
   Farnesyl diphosphate + H2O + Protoheme => Heme O + Diphosphate  (cytosol)
   Genes: WP_090111278.1

26. Oxygen Independent coproporphyrinogen-III oxidase, EC 1.3.99.22
   2 S-Adenosyl-L-methionine + Coproporphyrinogen III => 2 CO2 + 2 5'-Deoxyadenosine + 2 L-Methionine + Protoporphyrinogen IX  (cytosol)
   Genes: WP_090110585.1 or WP_090112362.1

27. 5'-deoxyadenosine nuclosidase
   5'-Deoxyadenosine + H2O => 5'-deoxyribose + Adenine  (cytosol)
   Genes: WP_090113374.1

28. O-Phospho-4-hydroxy-L-threonine:2-oxoglutarate aminotransferase, EC 2.6.1.52
   L-Glutamate + 2-Oxo-3-hydroxy-4-phosphobutanoate <=> 2-Oxoglutarate + O-Phospho-4-hydroxy-L-threonine  (cytosol)

29. 4-Hydroxy-L-threonine synthase, EC 4.2.3.1
   H2O + O-Phospho-4-hydroxy-L-threonine => 4-Hydroxy-L-threonine + Phosphate  (cytosol)
   Genes: WP_090111286.1

30. Pyridoxine 5'-phosphate synthase
   1-deoxy-D-xylulose 5-phosphate + NAD+ + O-Phospho-4-hydroxy-L-threonine => CO2 + H+ + 2 H2O + NADH + Pyridoxine 5'-phosphate + Phosphate  (cytosol)
   Genes: WP_090109905.1 and WP_090111669.1

31. Pyridoxine 5'-phosphate oxidase, EC 1.4.3.5
   O2 + Pyridoxine 5'-phosphate => Hydrogen peroxide + Pyridoxal 5'-phosphate  (cytosol)
   Genes: WP_090113248.1

32. D-alanine transaminase
   D-Alanine + Pyridoxal 5'-phosphate => Pyridoxamine 5'-phosphate + Pyruvate  (cytosol)
   Genes: WP_090112992.1

33. Pyridoxamine 5'-phosphate oxidase, EC 1.4.3.5
   H2O + O2 + Pyridoxamine 5'-phosphate => Hydrogen peroxide + Ammonium + Pyridoxal 5'-phosphate  (cytosol)
   Genes: WP_090113248.1

34. Alanine transaminase
   L-Alanine + Pyridoxal 5'-phosphate => Pyridoxamine 5'-phosphate + Pyruvate  (cytosol)
   Genes: WP_090112992.1

35. S-adenosylmethione:2-demthylmenaquinole methyltransferase (menaquinone 8), EC 2.1.1.163
   2-Demethylmenaquinol 8 + S-Adenosyl-L-methionine => S-Adenosyl-L-homocysteine + H+ + Menaquinol 8  (cytosol)
   Genes: WP_090111981.1 or WP_090114695.1

36. 4-amino-2-methyl-5-phosphomethylpyrimidine synthetase
   5-amino-1-(5-phospho-D-ribosyl)imidazole + H2O + NAD+ => 4-Amino-2-methyl-5-phosphomethylpyrimidine + 2 Formate + 3 H+ + NADH  (cytosol)

37. Phosphomethylpyrimidine kinase, EC 2.7.4.7
   4-Amino-2-methyl-5-phosphomethylpyrimidine + ATP => 2-Methyl-4-amino-5-hydroxymethylpyrimidine diphosphate + ADP  (cytosol)
   Genes: WP_090109820.1

38. Thiamine-phosphate diphosphorylase, EC 2.5.1.3
   2-Methyl-4-amino-5-hydroxymethylpyrimidine diphosphate + 4-Methyl-5-(2-phosphoethyl)-thiazole + H+ => Diphosphate + Thiamin monophosphate  (cytosol)
   Genes: WP_090109473.1 or WP_090109829.1

39. Thiamine-phosphate kinase, EC 2.7.4.16
   ATP + Thiamin monophosphate => ADP + Thiamine diphosphate  (cytosol)

40. L-aspartate oxidase
   L-Aspartate + Ubiquinone-8 => H+ + Iminoaspartate + Ubiquinol-8  (cytosol)
   Genes: WP_090113433.1

41. Quinolinate synthase, EC 2.5.1.72
   Dihydroxyacetone phosphate + Iminoaspartate => 2 H2O + Phosphate + Quinolinate  (cytosol)
   Genes: WP_090113435.1

42. Nicotinate-nucleotide diphosphorylase (carboxylating), EC 2.4.2.19
   2 H+ + 5-Phospho-alpha-D-ribose 1-diphosphate + Quinolinate => CO2 + Nicotinate D-ribonucleotide + Diphosphate  (cytosol)
   Genes: WP_090113431.1

43. L-aspartate oxidase, EC 1.5.99
   L-Aspartate + Fumarate => H+ + Iminoaspartate + Succinate  (cytosol)
   Genes: WP_090113433.1

44. L-aspartate oxidase, EC 1.4.3.16
   L-Aspartate + O2 => H+ + Hydrogen peroxide + Iminoaspartate  (cytosol)
   Genes: WP_090113433.1

45. Biotin synthase (ala-L producing)
   L-Cysteine + Dethiobiotin => L-Alanine + Biotin + 2 H+  (cytosol)
   Genes: WP_090109236.1

46. Biotin synthase, EC 2.8.1.6
   Dethiobiotin + 2 Sulfur <=> Biotin + Hydrogen sulfide  (cytosol)

47. Biotin synthase, EC 2.8.1.6
   S-Adenosyl-L-methionine + Dethiobiotin + Sulfur => Biotin + 5'-Deoxyadenosine + H+ + L-Methionine  (cytosol)
   Genes: WP_090109236.1

48. Cyclic pyranopterin monophosphate synthase, EC 4.1.99.18
   GTP + H2O => Cyclic pyranopterin monophosphate + Diphosphate  (cytosol)
   Genes: WP_090109043.1 and WP_090113270.1

49. Molybdopterin synthase
   Cyclic pyranopterin monophosphate + Cu2+ + 2 MoaD Protein with thiocarboxylate => 5 H+ + 2 MoaD Protein with carboxylate + Molybdopterin  (cytosol)
   Genes: WP_090114746.1 and WP_090114807.1

50. Molybdopterin synthase sulfurylase
   ATP + H+ + MoaD Protein with carboxylate => MoaD Protein with bound AMP + Diphosphate  (cytosol)
   Genes: WP_090109833.1

51. MoaD sulfuration (nadh, assumed)
   IscS with bound sulfur + MoaD Protein with bound AMP + NADH => AMP + IscS sulfur acceptor protein + MoaD Protein with thiocarboxylate + NAD+  (cytosol)

52. ISC Cysteine desulfuration
   L-Cysteine + IscS sulfur acceptor protein => L-Alanine + IscS with bound sulfur  (cytosol)
   Genes: WP_090109854.1

53. Thiazole phosphate synthesis
   ATP + Dehydroglycine + 1-deoxy-D-xylulose 5-phosphate + H+ + IscS with bound sulfur + NADPH => 4-Methyl-5-(2-phosphoethyl)-thiazole + AMP + CO2 + 2 H2O + IscS sulfur acceptor protein + NADP+ + Diphosphate  (cytosol)

54. Molybdopterin adenylyltransferase, EC 2.7.7.75
   ATP + H+ + Molybdopterin => Adenylated molybdopterin + Diphosphate  (cytosol)
   Genes: WP_090114684.1

55. Bis-molybdenum cofactor synthase
   Molybdenum cofactor + Adenylated molybdopterin => AMP + Bis-molybdenum cofactor + Cu2+  (cytosol)
   Genes: WP_090113272.1

56. Bis-molybdopterin guanine dinucleotide synthase (single GDP)
   Bis-molybdenum cofactor + GTP + H+ => Bis-molybdopterin mono-guanine dinucleotide + Diphosphate  (cytosol)
   Genes: WP_090114803.1

57. Bis-molybdopterin guanine dinucleotide synthase
   Bis-molybdopterin mono-guanine dinucleotide + GTP + H+ => Bis-molybdopterin guanine dinucleotide + Diphosphate  (cytosol)
   Genes: WP_090114803.1

58. Molybdenum cofactor synthase
   2 H+ + Molybdate + Adenylated molybdopterin => AMP + Cu2+ + H2O + Molybdenum cofactor  (cytosol)
   Genes: WP_090113272.1

59. 3,4-Dihydroxy-2-butanone-4-phosphate synthase, EC 4.1.99.12
   D-Ribulose 5-phosphate => 3,4-dihydroxy-2-butanone 4-phosphate + Formate + H+  (cytosol)
   Genes: WP_090110846.1 or WP_090111614.1

60. Riboflavin synthase, EC 2.5.1.78
   4-(1-D-Ribitylamino)-5-aminouracil + 3,4-dihydroxy-2-butanone 4-phosphate => 6,7-Dimethyl-8-(1-D-ribityl)lumazine + 2 H2O + Phosphate  (cytosol)
   Genes: WP_090111509.1

61. Riboflavin synthase, EC 2.5.1.9
   2 6,7-Dimethyl-8-(1-D-ribityl)lumazine => 4-(1-D-Ribitylamino)-5-aminouracil + Riboflavin  (cytosol)
   Genes: WP_090110953.1 or WP_090111509.1

62. Riboflavin kinase, EC 2.7.1.26
   ATP + Riboflavin => ADP + FMN + H+  (cytosol)
   Genes: WP_090110710.1 or WP_090113831.1

63. FMN adenylyltransferase, EC 2.7.7.2
   ATP + FMN + H+ => FAD + Diphosphate  (cytosol)
   Genes: WP_090110710.1

64. FMN reductase, EC 1.5.1.42
   FMN + H+ + NADH => Reduced FMN + NAD+  (cytosol)
   Genes: WP_090113378.1

65. 1-Deoxy-D-xylulose kinase, EC 2.7.1
   ATP + 1-deoxy-D-xylulose => ADP + 1-deoxy-D-xylulose 5-phosphate + H+  (cytosol)
   Genes: WP_090114611.1

66. 1-deoxy-D-xylulose reductoisomerase, EC 1.1.1.267
   1-deoxy-D-xylulose 5-phosphate + H+ + NADPH => 2-C-methyl-D-erythritol 4-phosphate + NADP+  (cytosol)
   Genes: WP_090109525.1

67. 2-C-methyl-D-erythritol 4-phosphate cytidylyltransferase, EC 2.7.7.60
   2-C-methyl-D-erythritol 4-phosphate + CTP + H+ => 4-(cytidine 5'-diphospho)-2-C-methyl-D-erythritol + Diphosphate  (cytosol)
   Genes: WP_090109673.1

68. 4-(cytidine 5'-diphospho)-2-C-methyl-D-erythritol kinase, EC 2.7.1.148
   4-(cytidine 5'-diphospho)-2-C-methyl-D-erythritol + ATP => 2-phospho-4-(cytidine 5'-diphospho)-2-C-methyl-D-erythritol + ADP + H+  (cytosol)
   Genes: WP_090114727.1

69. 2-C-methyl-D-erythritol 2,4-cyclodiphosphate synthase, EC 4.6.1.12
   2-phospho-4-(cytidine 5'-diphospho)-2-C-methyl-D-erythritol => 2-C-methyl-D-erythritol 2,4-cyclodiphosphate + CMP  (cytosol)
   Genes: WP_090109673.1

70. 2C-methyl-D-erythritol 2,4 cyclodiphosphate dehydratase
   2-C-methyl-D-erythritol 2,4-cyclodiphosphate + NADH => 1-hydroxy-2-methyl-2-(E)-butenyl 4-diphosphate + H2O + NAD+  (cytosol)
   Genes: WP_090113362.1

71. 1-hydroxy-2-methyl-2-(E)-butenyl 4-diphosphate reductase (dmpp), EC 1.17.1.2
   H+ + 1-hydroxy-2-methyl-2-(E)-butenyl 4-diphosphate + NADH => Dimethylallyl diphosphate + H2O + NAD+  (cytosol)
   Genes: WP_090111658.1 or WP_090113983.1

72. Dimethylallyltranstransferase, EC 2.5.1.1
   Dimethylallyl diphosphate + Isopentenyl diphosphate => Geranyl diphosphate + Diphosphate  (cytosol)
   Genes: WP_090110121.1 or WP_090112103.1 or WP_090114729.1

73. Geranyltranstransferase, EC 2.5.1.10
   Geranyl diphosphate + Isopentenyl diphosphate => Farnesyl diphosphate + Diphosphate  (cytosol)
   Genes: WP_090110121.1 or WP_090112103.1 or WP_090112624.1 or WP_090114729.1

74. Octaprenyl pyrophosphate synthase, EC 2.5.1.90
   Farnesyl diphosphate + 5 Isopentenyl diphosphate => All-trans-Octaprenyl diphosphate + 5 Diphosphate  (cytosol)
   Genes: WP_090114729.1

75. 1,4-dihydroxy-2-naphthoate octaprenyltransferase
   1,4-Dihydroxy-2-naphthoate + All-trans-Octaprenyl diphosphate => 2-Demethylmenaquinone 8 + CO2 + H+ + Diphosphate  (cytosol)

76. S-adenosylmethione:2-demethylmenaquinone methyltransferase
   2-Demethylmenaquinone 8 + S-Adenosyl-L-methionine => S-Adenosyl-L-homocysteine + H+ + Menaquinone 8  (cytosol)
   Genes: WP_090111981.1 or WP_090113540.1

77. L-aspartate oxidase
   L-Aspartate + Menaquinone 8 => H+ + Iminoaspartate + Menaquinol 8  (cytosol)
   Genes: WP_090113433.1

78. Undecaprenyl diphosphate synthase, EC 2.5.1, 2.5.1.31, 2.5.1.
   Farnesyl diphosphate + 8 Isopentenyl diphosphate => 8 Diphosphate + Undecaprenyl diphosphate  (cytosol)
   Genes: WP_090109521.1

79. Isopentenyl-diphosphate D-isomerase, EC 5.3.3.2
   Isopentenyl diphosphate <=> Dimethylallyl diphosphate  (cytosol)
   Genes: WP_090112344.1

80. 1-hydroxy-2-methyl-2-(E)-butenyl 4-diphosphate reductase (ipdp), EC 1.17.1.2
   H+ + 1-hydroxy-2-methyl-2-(E)-butenyl 4-diphosphate + NADH => H2O + Isopentenyl diphosphate + NAD+  (cytosol)
   Genes: WP_090111658.1 or WP_090113983.1

81. Thiazole phosphate synthesis
   ATP + L-Cysteine + 1-deoxy-D-xylulose 5-phosphate + L-Tyrosine => 4-Methyl-5-(2-phosphoethyl)-thiazole + L-Alanine + AMP + CO2 + H+ + H2O + Diphosphate + 4-Hydroxy-benzyl alcohol  (cytosol)
   Genes: WP_090109827.1

82. Erythrose 4-phosphate dehydrogenase, EC 1.2.1.72
   D-Erythrose 4-phosphate + H2O + NAD+ <=> 4-Phospho-D-erythronate + 2 H+ + NADH  (cytosol)
   Genes: WP_090112607.1 or WP_090113317.1

83. Erythronate 4-phosphate (4per) dehydrogenase, EC 1.1.1.290
   4-Phospho-D-erythronate + NAD+ <=> H+ + NADH + 2-Oxo-3-hydroxy-4-phosphobutanoate  (cytosol)
   Genes: WP_090111754.1

84. GDP diphosphokinase, EC 2.7.6.5
   ATP + GDP => AMP + H+ + Guanosine 3',5'-bis(diphosphate)  (cytosol)
   Genes: WP_090111664.1

85. Guanosine-3',5'-bis(diphosphate) 3'-diphosphatase, EC 3.1.7.2
   H2O + Guanosine 3',5'-bis(diphosphate) => GDP + Diphosphate  (cytosol)
   Genes: WP_090111664.1

86. GTP cyclohydrolase I, EC 3.5.4.16
   GTP + H2O => 2-Amino-4-hydroxy-6-(erythro-1,2,3-trihydroxypropyl)dihydropteridine triphosphate + Formate + H+  (cytosol)
   Genes: WP_090111122.1 or WP_090114144.1

87. Dihydroneopterin triphosphate pyrophosphatase, EC 3.6.1.67
   2-Amino-4-hydroxy-6-(erythro-1,2,3-trihydroxypropyl)dihydropteridine triphosphate + H2O => Dihydroneopterin monophosphate + H+ + Diphosphate  (cytosol)
   Genes: WP_090111489.1 or WP_090111796.1 or WP_090111864.1 or WP_090112017.1 or WP_090112328.1 or WP_090112345.1

88. Dihydroneopterin monophosphate dephosphorylase, EC 3.6.1.-
   Dihydroneopterin monophosphate + H2O => Dihydroneopterin + Phosphate  (cytosol)
   Genes: WP_090111489.1 or WP_090111796.1 or WP_090112345.1

89. Dihydroneopterin aldolase reversible, EC 4.1.2.25
   Dihydroneopterin <=> 6-hydroxymethyl dihydropterin + Glycolaldehyde  (cytosol)
   Genes: WP_090110682.1

90. 6-hydroxymethyl-dihydropterin pyrophosphokinase, EC 2.7.6.3
   6-hydroxymethyl dihydropterin + ATP => 6-hydroxymethyl-dihydropterin pyrophosphate + AMP + H+  (cytosol)
   Genes: WP_090111662.1

91. GTP cyclohydrolase II (25drapp), EC 3.5.4.25
   GTP + 3 H2O => 2,5-Diamino-6-(ribosylamino)-4-(3H)-pyrimidinone 5'-phosphate + Formate + 2 H+ + Diphosphate  (cytosol)
   Genes: WP_090110846.1 or WP_090111614.1

92. Diaminohydroxyphosphoribosylaminopryrimidine deaminase (25drapp), EC 3.5.4.26
   2,5-Diamino-6-(ribosylamino)-4-(3H)-pyrimidinone 5'-phosphate + H+ + H2O => 5-Amino-6-(5'-phosphoribosylamino)uracil + Ammonium  (cytosol)

93. 5-amino-6-(5-phosphoribosylamino)uracil reductase, EC 1.1.1.193
   5-Amino-6-(5'-phosphoribosylamino)uracil + H+ + NADPH => 5-Amino-6-(5'-phosphoribitylamino)uracil + NADP+  (cytosol)
   Genes: WP_090111512.1

94. Pyrimidine phosphatase, EC 3.1.3.-
   5-Amino-6-(5'-phosphoribitylamino)uracil + H2O => 4-(1-D-Ribitylamino)-5-aminouracil + Phosphate  (cytosol)

95. GTP diphosphokinase, EC 2.7.6.5
   ATP + GTP => AMP + Guanosine 3'-diphosphate 5'-triphosphate + H+  (cytosol)
   Genes: WP_090111664.1

96. Guanosine 3'-diphosphate 5'-triphosphate 3'-diphosphatase, EC 3.1.7.2
   Guanosine 3'-diphosphate 5'-triphosphate + H2O => GTP + Diphosphate  (cytosol)
   Genes: WP_090111664.1

97. Hydroxyethylthiazole kinase, EC 2.7.1.50
   4-Methyl-5-(2-hydroxyethyl)-thiazole + ATP => 4-Methyl-5-(2-phosphoethyl)-thiazole + ADP + H+  (cytosol)

98. Hydroxymethylpyrimidine kinase (ATP), EC 2.7.1.49
   4-Amino-5-hydroxymethyl-2-methylpyrimidine + ATP => 4-Amino-2-methyl-5-phosphomethylpyrimidine + ADP + H+  (cytosol)
   Genes: WP_090109820.1

99. Isochorismate synthase, EC 5.4.4.2
   Chorismate <=> Isochorismate  (cytosol)

100. Isochorismatase, EC 3.3.2.1
   H2O + Isochorismate => 2,3-Dihydro-2,3-dihydroxybenzoate + Pyruvate  (cytosol)

101. 2,3-dihydro-2,3-dihydroxybenzoate dehydrogenase, EC 1.3.1.28
   2,3-Dihydro-2,3-dihydroxybenzoate + NAD+ <=> 2,3-Dihydroxybenzoate + H+ + NADH  (cytosol)
   Genes: WP_090112195.1

102. 2,3-dihydroxybenzoate adenylate synthase, EC 2.7.7.58
   2,3-Dihydroxybenzoate + ATP + H+ => (2,3-Dihydroxybenzoyl)adenylate + Diphosphate  (cytosol)

103. Enterochelin synthase
   3 (2,3-Dihydroxybenzoyl)adenylate + 3 L-seryl-AMP => 6 AMP + Enterochelin + 9 H+  (cytosol)
   Genes: WP_090114815.1

104. Lipoyl(octanoyl) transferase
   H+ + Octanoyl-ACP (n-C8:0ACP) => Acyl carrier protein + Octanoate (protein bound)  (cytosol)
   Genes: WP_090111157.1

105. Lipoate synthase
   [4Fe-4S] iron-sulfur cluster + 2 S-Adenosyl-L-methionine + H+ + NAD+ + Octanoate (protein bound) => [2Fe-2S] iron-sulfur cluster + 2 5'-Deoxyadenosine + 2 Fe2+ + Lipoate (protein bound) + 2 L-Methionine + NADH  (cytosol)
   Genes: WP_090110236.1

106. Biotin synthase
   [2Fe-2S] iron-sulfur cluster + S-Adenosyl-L-methionine + Dethiobiotin => [2Fe-1S] desulfurated iron-sulfur cluster + Biotin + 5'-Deoxyadenosine + H+ + L-Methionine  (cytosol)
   Genes: WP_090109236.1

107. SUF [2Fe-2S] regeneration
   [2Fe-1S] desulfurated iron-sulfur cluster + ATP + H2O + SufBCD scaffold complex + SufSE with bound sulfur => ADP + 5 H+ + Phosphate + SufBCD with bound [2Fe-2S] cluster + SufSE sulfur acceptor complex  (cytosol)
   Genes: WP_090109731.1 and WP_090109843.1 and WP_090109848.1 and WP_090109852.1 and WP_090110243.1

108. SUF [2Fe-2S] Synthesis II
   ATP + FADH2 + 2 Fe2+ + H2O + SufBCD with bound [2Fe-2S] cluster + 2 SufSE with bound sulfur => ADP + FAD + 7 H+ + Phosphate + SufBCD with two bound [2Fe-2S] clusters + 2 SufSE sulfur acceptor complex  (cytosol)

109. SUF [4Fe-4S] Reduction
   FADH2 + 2 H+ + SufBCD with two bound [2Fe-2S] clusters => FAD + SufBCD with bound [4Fe-4S] cluster  (cytosol)
   Genes: WP_090109848.1 and WP_090109852.1 and WP_090110243.1

110. SUF [4Fe-4S] Transfer
   4 H+ + SufBCD with bound [4Fe-4S] cluster => [4Fe-4S] iron-sulfur cluster + SufBCD scaffold complex  (cytosol)
   Genes: WP_090109848.1 and WP_090109852.1 and WP_090110243.1 and WP_090113390.1

111. SUF Cysteine desulfuration
   L-Cysteine + SufSE sulfur acceptor complex => L-Alanine + SufSE with bound sulfur  (cytosol)
   Genes: WP_090109731.1 and WP_090109843.1

112. SUF [2Fe-2S] Transfer
   4 H+ + SufBCD with bound [2Fe-2S] cluster => [2Fe-2S] iron-sulfur cluster + SufBCD scaffold complex  (cytosol)
   Genes: WP_090109848.1 and WP_090109852.1 and WP_090110243.1 and WP_090113390.1

113. 3-methyl-2-oxobutanoate hydroxymethyltransferase, EC 2.1.2.11
   3-Methyl-2-oxobutanoate + H2O + 5,10-Methylenetetrahydrofolate => 2-Dehydropantoate + 5,6,7,8-Tetrahydrofolate  (cytosol)
   Genes: WP_090110512.1

114. 2-dehydropantoate 2-reductase, EC 1.1.1.169
   2-Dehydropantoate + H+ + NADPH => NADP+ + (R)-Pantoate  (cytosol)
   Genes: WP_090110548.1 or WP_090111137.1 or WP_090113640.1

115. Pantothenate synthase, EC 6.3.2.1
   Beta-Alanine + ATP + (R)-Pantoate => AMP + H+ + (R)-Pantothenate + Diphosphate  (cytosol)
   Genes: WP_090110513.1 or WP_090113978.1

116. Pantothenate kinase, EC 2.7.1.33
   ATP + (R)-Pantothenate => D-4'-Phosphopantothenate + ADP + H+  (cytosol)
   Genes: WP_090109089.1

117. Phosphopantothenate-cysteine ligase, EC 6.3.2.5
   D-4'-Phosphopantothenate + CTP + L-Cysteine => N-((R)-4-Phosphopantothenoyl)-L-cysteine + CMP + H+ + Diphosphate  (cytosol)
   Genes: WP_090110494.1

118. Phosphopantothenoylcysteine decarboxylase, EC 4.1.1.36
   N-((R)-4-Phosphopantothenoyl)-L-cysteine + H+ => CO2 + Pantetheine 4'-phosphate  (cytosol)
   Genes: WP_090110494.1

119. Pantetheine-phosphate adenylyltransferase, EC 2.7.7.3
   ATP + H+ + Pantetheine 4'-phosphate => Dephospho-CoA + Diphosphate  (cytosol)
   Genes: WP_090113322.1

120. Dephospho-CoA kinase, EC 2.7.1.24
   ATP + Dephospho-CoA => ADP + CoA + H+  (cytosol)
   Genes: WP_090111934.1

121. NAD diphosphatase, EC 3.6.1.9
   H2O + NAD+ => AMP + 2 H+ + NMN  (cytosol)
   Genes: WP_090110222.1 or WP_090113836.1

122. Nicotinamide-nucleotide adenylyltransferase, EC 2.7.7.18
   ATP + H+ + NMN => NAD+ + Diphosphate  (cytosol)
   Genes: WP_090112837.1

123. NAD kinase, EC 2.7.1.23
   ATP + NAD+ => ADP + H+ + NADP+  (cytosol)
   Genes: WP_090112994.1

124. Nicotinamidase, EC 3.5.1.19
   H2O + Nicotinamide => Nicotinate + Ammonium  (cytosol)
   Genes: WP_090111749.1

125. Nicotinic acid mononucleotide pyrophosphorylase, EC 6.3.4.21
   ATP + H2O + Nicotinate + 5-Phospho-alpha-D-ribose 1-diphosphate => ADP + Nicotinate D-ribonucleotide + Phosphate + Diphosphate  (cytosol)
   Genes: WP_090111747.1

126. (L-seryl)adenylate synthase
   ATP + H+ + L-Serine <=> Diphosphate + L-seryl-AMP  (cytosol)
   Genes: WP_090113681.1 or WP_090114770.1

127. O-succinylbenzoate-CoA synthase, EC 4.2.1.113
   2-Succinyl-6-hydroxy-2,4-cyclohexadiene-1-carboxylate => H2O + O-Succinylbenzoate  (cytosol)
   Genes: WP_090109402.1

128. O-succinylbenzoate-CoA ligase, EC 6.2.1.26
   ATP + CoA + O-Succinylbenzoate => AMP + Diphosphate + O-Succinylbenzoyl-CoA  (cytosol)
   Genes: WP_090112422.1

129. 1,4-dihydroxy-2-napthoyl-CoA synthase
   H+ + O-Succinylbenzoyl-CoA => 1,4-dihydroxy-2-napthoyl-CoA + H2O  (cytosol)

130. 1,4-dihydroxy-2-napthoyl-CoA thioesterase
   1,4-dihydroxy-2-napthoyl-CoA + H2O => CoA + 1,4-Dihydroxy-2-naphthoate + H+  (cytosol)
   Genes: WP_090111213.1

131. Tyrosine lyase, EC 4.1.99.19
   S-Adenosyl-L-methionine + NADPH + L-Tyrosine => P-Cresol + 5'-Deoxyadenosine + Dehydroglycine + H+ + L-Methionine + NADP+  (cytosol)
   Genes: WP_090109827.1

Genes: WP_090111286.1, WP_090113374.1, WP_090110037.1, WP_090112909.1, WP_090112992.1, WP_090111981.1, WP_090114695.1, WP_090113540.1, WP_090111512.1, WP_090113433.1, WP_090113272.1, WP_090114803.1, WP_090109236.1, WP_090114727.1, WP_090109043.1, WP_090113270.1, WP_090112362.1, WP_090113860.1, WP_090110585.1, WP_090110846.1, WP_090111614.1, WP_090112195.1, WP_090112217.1, WP_090111213.1, WP_090110682.1, WP_090111132.1, WP_090110121.1, WP_090112103.1, WP_090114729.1, WP_090111658.1, WP_090113983.1, WP_090111489.1, WP_090111796.1, WP_090112345.1, WP_090111864.1, WP_090112017.1, WP_090112328.1, WP_090111934.1, WP_090110548.1, WP_090111137.1, WP_090113640.1, WP_090109525.1, WP_090114611.1, WP_090112607.1, WP_090113317.1, WP_090114815.1, WP_090111691.1, WP_090111848.1, WP_090110710.1, WP_090113378.1, WP_090111664.1, WP_090112829.1, WP_090113278.1, WP_090112624.1, WP_090110961.1, WP_090110487.1, WP_090111122.1, WP_090114144.1, WP_090111278.1, WP_090113866.1, WP_090109820.1, WP_090111662.1, WP_090109854.1, WP_090112344.1, WP_090111157.1, WP_090110236.1, WP_090113362.1, WP_090109673.1, WP_090110512.1, WP_090114684.1, WP_090114746.1, WP_090114807.1, WP_090109833.1, WP_090110222.1, WP_090113836.1, WP_090112994.1, WP_090111747.1, WP_090112837.1, WP_090111749.1, WP_090113431.1, WP_090110513.1, WP_090113978.1, WP_090113248.1, WP_090109905.1, WP_090111669.1, WP_090111754.1, WP_090109089.1, WP_090109575.1, WP_090110494.1, WP_090109911.1, WP_090111940.1, WP_090114301.1, WP_090113322.1, WP_090113435.1, WP_090113831.1, WP_090111509.1, WP_090110953.1, WP_090109731.1, WP_090109843.1, WP_090109848.1, WP_090109852.1, WP_090110243.1, WP_090113390.1, WP_090113681.1, WP_090114770.1, WP_090111685.1, WP_090109345.1, WP_090112422.1, WP_090109402.1, WP_090109827.1, WP_090109473.1, WP_090109829.1, WP_090109521.1, WP_090113864.1

Subsystem: Cofactor and Prosthetic Group Biosynthesis